Protein lipoylation via endogenous pathway in Eremothecium cymbalariae DBVPG#7215

Class: Protein modification. Proteins placed by automatic annotation (unreviewed entries).

Sub-pathway: protein N(6)-(lipoyl)lysine from octanoyl-[acyl-carrier-protein]
Step 1 of 2: lipoyl(octanoyl) transferase (EC 2.3.1.181). Genes: Ecym_4160 (G8JT84)
  octanoyl-[ACP] + L-lysyl-[protein] = N(6)-octanoyl-L-lysyl-[protein] + holo-[ACP] + H(+) [RHEA:17665]
Step 2 of 2: lipoyl synthase (EC 2.8.1.8). Genes: Ecym_7103 (G8JVU0)
  [[Fe-S] cluster scaffold protein carrying a second [4Fe-4S](2+) cluster] + N(6)-octanoyl-L-lysyl-[protein] + 2 oxidized [2Fe-2S]-[ferredoxin] + 2 S-adenosyl-L-methionine + 4 H(+) = [[Fe-S] cluster scaffold protein] + N(6)-[(R)-dihydrolipoyl]-L-lysyl-[protein] + 4 Fe(3+) + 2 hydrogen sulfide + 2 5'-deoxyadenosine + 2 L-methionine + 2 reduced [2Fe-2S]-[ferredoxin] [RHEA:16585]
